Organism: Aureibaculum marinum. Proteins placed by automatic annotation (unreviewed entries).

Sub-pathway: 2-amino-4-hydroxy-6-hydroxymethyl-7,8-dihydropteridine diphosphate from 7,8-dihydroneopterin triphosphate
Step 3 of 4: dihydroneopterin aldolase (EC 4.1.2.25). Genes: folB (EGM88_11250, A0A3N4NKJ6)
  7,8-dihydroneopterin = 6-hydroxymethyl-7,8-dihydropterin + glycolaldehyde [RHEA:10540]

Sub-pathway: 7,8-dihydrofolate from 2-amino-4-hydroxy-6-hydroxymethyl-7,8-dihydropteridine diphosphate and 4-aminobenzoate
Step 1 of 2: dihydropteroate synthase (EC 2.5.1.15). Genes: folP (EGM88_02520, A0A3N4P5J9)
  (7,8-dihydropterin-6-yl)methyl diphosphate + 4-aminobenzoate = 7,8-dihydropteroate + diphosphate [RHEA:19949]

Not placed at a step:
Other members. Genes: EGM88_04230 (A0A3N4NTJ3), folK (EGM88_04255, A0A3N4P397)

Pathway: tetrahydrofolate biosynthesis (cofactor biosynthesis) in Aureibaculum marinum.
